One subsystem of AGORA2 Numidum massiliense mt3, a genome-scale metabolic model of Numidum massiliense mt3, version 2.01: 22 reactions and 19 genes.
Reactions are grouped by the subsystem they have in other AGORA2 strains.

reaction | equation | compartment | EC | gene rule | PMID
Methyltransferase | 5 Methyltetrahydropteroyltri L glutamate + S-Adenosyl-L-homocysteine + proton <-> S-Adenosyl-L-methionine + Tetrahydropteroyltri L glutamate | cytoplasm | 2.1.1.- | BN1247_RS13245 | -
Adenosylhomocysteinase | S-Adenosyl-L-homocysteine + Water <-> Adenosine + L-homocysteine | cytoplasm | 3.3.1.1 | BN1247_RS05330 | -
O-Acetyl-L-homoserine acetate-lyase | O-Acetyl-L-homoserine + Reduced thioredoxin + thiosulfate(2-) <-> Acetate + proton + L-homocysteine + Sulfite + Oxidized thioredoxin | cytoplasm | 2.5.1.49 | BN1247_RS01005 or BN1247_RS09365 | -
cysteine synthase (Thiosulfate) | O-Acetyl-L-serine + Reduced thioredoxin + thiosulfate(2-) <-> Acetate + L-cysteine + proton + Sulfite + Oxidized thioredoxin | cytoplasm | 2.5.1.47 | BN1247_RS14670 or BN1247_RS01635 | -
Cysteine Desulfhydrase | L-cysteine + Water -> Hydrogen sulfide + Ammonium + Pyruvate | cytoplasm | 4.4.1.1 | BN1247_RS16750 or BN1247_RS10660 or BN1247_RS13255 | -
O-acetylhomoserine (thiol)-lyase | O-Acetyl-L-homoserine + Hydrogen sulfide -> Acetate + proton + L-homocysteine | cytoplasm | 2.5.1.49 | BN1247_RS09365 or BN1247_RS01005 | -
Cystathionine Beta-Synthase | L-homocysteine + L-serine -> L-cystathionine + Water | cytoplasm | 4.2.1.22 | BN1247_RS16745 | -
Cystathionine G-Lyase | L-cystathionine + Water -> 2-Oxobutanoate + L-cysteine + Ammonium | cytoplasm | 4.4.1.1 | BN1247_RS16750 | -
O-Acetyl-L-homoserine succinate-lyase (adding cysteine) | O-Acetyl-L-homoserine + L-cysteine -> Acetate + L-cystathionine + proton | cytoplasm | 2.5.1.48 | BN1247_RS13260 | -
cystathionine b-lyase | L-cystathionine + Water -> L-homocysteine + Ammonium + Pyruvate | cytoplasm | 4.4.1.8 | BN1247_RS10660 or BN1247_RS13255 | -
5-MethyltetrahydrofolateL-homocysteine S-methyltransferase | 5-Methyltetrahydrofolate + L-homocysteine <-> proton + L-methionine + 5,6,7,8-Tetrahydrofolate | cytoplasm | 2.1.1.13 | - | -
Methionine Adenosyltransferase | ATP + Water + L-methionine -> S-Adenosyl-L-methionine + hydrogenphosphate + Diphosphate | cytoplasm | 2.5.1.6 | BN1247_RS15790 or BN1247_RS15795 | -
L-methionine-S-oxide reductase, reversible | L-Methionine Sulfoxide + Reduced thioredoxin <-> Water + L-methionine + Oxidized thioredoxin | cytoplasm | 1.8.4.13, 1.8.4.14 | BN1247_RS05435 | -
5 methyltetrahydropteroyltriglutamate homocysteine S methyltransferase | 5 Methyltetrahydropteroyltri L glutamate + L-homocysteine -> L-methionine + Tetrahydropteroyltri L glutamate | cytoplasm | 2.1.1.14 | BN1247_RS13245 | -
O-succinylhomoserine lyase reversible | L-cysteine + O-Succinyl-L-homoserine <-> L-cystathionine + proton + Succinate | cytoplasm | 4.2.99.9 | BN1247_RS13260 | -
cysteine synthase | O-Acetyl-L-serine + Hydrogen sulfide -> Acetate + L-cysteine + proton | cytoplasm | 2.5.1.47 | BN1247_RS01635 or BN1247_RS14670 | -
O-succinylhomoserine lyase (H2S), irreversible | Hydrogen sulfide + O-Succinyl-L-homoserine -> proton + L-homocysteine + Succinate | cytoplasm | 4.2.99.9 | BN1247_RS01005 or BN1247_RS09365 | -
S-adenosylhomocysteine nucleosidase reversible | S-Adenosyl-L-homocysteine + Water <-> Adenine + S-Ribosyl-L-homocysteine | cytoplasm | 3.2.2.9 | BN1247_RS01080 and BN1247_RS01080 | -
homoserine O-trans-acetylase | Acetyl-CoA + L-homoserine <-> O-Acetyl-L-homoserine + Coenzyme A | cytoplasm | 2.3.1.31 | BN1247_RS14200 | -
homoserine O-succinyltransferase | L-homoserine + Succinyl-CoA -> Coenzyme A + O-Succinyl-L-homoserine | cytoplasm | 2.3.1.46 | BN1247_RS00485 | -
O-succinylhomoserine lyase (elimination) | Water + O-Succinyl-L-homoserine -> 2-Oxobutanoate + proton + Ammonium + Succinate | cytoplasm | - | BN1247_RS13260 | -
Serine acetyltransferase (EC 2.3.1.30) | Acetyl-CoA + L-serine -> O-Acetyl-L-serine + Coenzyme A | cytoplasm | 2.3.1.30 | BN1247_RS14575 or BN1247_RS12055 | -

Subsystem: Methionine and cysteine metabolism